# RNA processing > pre-mRNA splicing > spliceosome-associated non-snRNP MOS4-associated complex (MAC) > recruitment to spliceosome > arginine methyltransferase (PRMT5/CAU1)

Organism: Arabidopsis thaliana
Source: MapMan bin assignment (PLAZA 5.0)

Genes assigned to this bin (1):
- SKB1 (SHK1 binding protein 1)

Identifier: 16.2.5.3.1
Parent bin: RNA processing > pre-mRNA splicing > spliceosome-associated non-snRNP MOS4-associated complex (MAC) > recruitment to spliceosome
